Vitamin B6 metabolism in Escherichia sp 3 2 53FAA
Subsystem of AGORA2 Escherichia sp 3 2 53FAA, a genome-scale metabolic model of Escherichia sp 3 2 53FAA, version 2.01. It holds 13 reactions and 15 genes.

reaction | equation | compartment | EC | gene rule | PMID
PDX5PSYN: pyridoxine 5-phosphate synthase | 3-Amino-2-oxopropyl phosphate + 1-deoxy-D-xylulose 5-phosphate => 2 Water + proton + Pyridoxine 5-phosphate + hydrogenphosphate | cytosol | 2.6.99.2 | 469598.5.3176.peg | -
PDX5PO: Pyridoxine 5-Phosphate Oxidase | O2 + Pyridoxine 5-phosphate => Hydrogen peroxide + Pyridoxal 5-phosphate | cytosol | 1.4.3.5 | 469598.5.1897.peg | -
PYDXPP: Pyridoxal 5-Phosphate Phosphatase | Water + Pyridoxal 5-phosphate => hydrogenphosphate + Pyridoxal | cytosol | 3.1.3.74 | 469598.5.256_16.peg | -
PYDXK: Pyridoxal Kinase | ATP + Pyridoxal => ADP + proton + Pyridoxal 5-phosphate | cytosol | 2.7.1.35 | 469598.5.1895_11.peg or 469598.5.3047_11.peg | -
PDX5PO2: pyridoxine 5-phosphate oxidase (anaerboic | Nicotinamide adenine dinucleotide + Pyridoxine 5-phosphate => proton + Nicotinamide adenine dinucleotide - reduced + Pyridoxal 5-phosphate | cytosol | 1.4.3.5 | 469598.5.peg.1897 | -
PERD: Erythronate 4-phosphate (4per) dehydrogenase | 4-Phospho-D-erythronate + Nicotinamide adenine dinucleotide <=> proton + Nicotinamide adenine dinucleotide - reduced + 2-Oxo-3-hydroxy-4-phosphobutanoate | cytosol | 1.1.1.290 | 469598.5.1686_4.peg or 469598.5.2916_3.peg or 469598.5.4250_4.peg | -
OHPBAT: O-Phospho-4-hydroxy-L-threonine:2-oxoglutarate aminotransferase | L-glutamate + 2-Oxo-3-hydroxy-4-phosphobutanoate <=> 2-Oxoglutarate + O-Phospho-4-hydroxy-L-threonine | cytosol | 2.6.1.52 | 469598.5.86.peg | -
4HTHRS: 4-Hydroxy-L-threonine synthase | Water + O-Phospho-4-hydroxy-L-threonine => 4-Hydroxy-L-threonine + hydrogenphosphate | cytosol | 4.2.3.1 | 469598.5.peg.3783 | -
PDX5PS: Pyridoxine 5-phosphate synthase | 1-deoxy-D-xylulose 5-phosphate + Nicotinamide adenine dinucleotide + O-Phospho-4-hydroxy-L-threonine => Carbon dioxide + 2 Water + proton + Nicotinamide adenine dinucleotide - reduced + Pyridoxine 5-phosphate + hydrogenphosphate | cytosol | 2.6.99.2 | 469598.5.peg.3176 | -
PHTHRDH: NAD-dependent threonine 4-phosphate dehydrogenase | Nicotinamide adenine dinucleotide + O-Phospho-4-hydroxy-L-threonine <=> 2-Amino-3-oxo-4-phosphonooxybutyrate + proton + Nicotinamide adenine dinucleotide - reduced | cytosol | 1.1.1.262 | 469598.5.3838_6.peg | -
PYDAMK: Pyridoxamine Kinase | ATP + Pyridoxamine => ADP + proton + Pyridoxamine 5-phosphate | cytosol | 2.7.1.35 | 469598.5.peg.1895 or 469598.5.peg.3047 | -
PYAM5POr: Pyridoxamine 5-Phosphate Oxidase | Water + O2 + Pyridoxamine 5-phosphate => Hydrogen peroxide + Ammonium + Pyridoxal 5-phosphate | cytosol | 1.4.3.5 | 469598.5.peg.1897 | -
PYDXNK: Pyridoxine Kinase | ATP + Pyridoxine => ADP + proton + Pyridoxine 5-phosphate | cytosol | 2.7.1.35 | 469598.5.peg.1895 or 469598.5.peg.3047 | -

Genes: 469598.5.peg.3783, 469598.5.86.peg, 469598.5.1897.peg, 469598.5.peg.1897, 469598.5.peg.3176, 469598.5.3176.peg, 469598.5.1686_4.peg, 469598.5.2916_3.peg, 469598.5.4250_4.peg, 469598.5.3838_6.peg, 469598.5.peg.1895, 469598.5.peg.3047, 469598.5.1895_11.peg, 469598.5.3047_11.peg, 469598.5.256_16.peg